A KEGG organism pathway
Organism: Phaseolus vulgaris (common bean) (Eukaryotes > Plants > Eudicots > Pea family)
Genes are placed on KEGG's reference pathway by orthology. The organism may not use every step.

Reaction sequence 1
1) Phytyl diphosphate + Homogentisate => 2-Methyl-6-phytylquinol. Phytyl diphosphate + Homogentisate <=> 2-Methyl-6-phytylquinol + Diphosphate + CO2 (R07500, EC 2.5.1.115). Catalysed by homogentisate phytyltransferase / homogentisate geranylgeranyltransferase: HPT1 (137807319), 137819437, 137828278, 137828446, 137829427, 137829429, 137829430, 137830338.
2) 2-Methyl-6-phytylquinol => 2,3-Dimethyl-5-phytylquinol. 2-Methyl-6-phytylquinol + S-Adenosyl-L-methionine <=> 2,3-Dimethyl-5-phytylquinol + S-Adenosyl-L-homocysteine (R07501, EC 2.1.1.295). Catalysed by MPBQ/MSBQ methyltransferase: 137827583, APG1 (137829765).
3) 2,3-Dimethyl-5-phytylquinol <=> gamma-Tocopherol (R07502, EC 5.5.1.24). Catalysed by tocopherol cyclase: VTE1 (137822946).
4) gamma-Tocopherol => alpha-Tocopherol. S-Adenosyl-L-methionine + gamma-Tocopherol <=> S-Adenosyl-L-homocysteine + alpha-Tocopherol (R07236, EC 2.1.1.95). Catalysed by tocopherol O-methyltransferase: 137817856, 137818558.
5) From the product of step 1: 2-Methyl-6-phytylquinol <=> delta-Tocopherol (R07503, EC 5.5.1.24). Catalysed by tocopherol cyclase: VTE1.
6) delta-Tocopherol => beta-Tocopherol. delta-Tocopherol + S-Adenosyl-L-methionine <=> beta-Tocopherol + S-Adenosyl-L-homocysteine (R07504, EC 2.1.1.95). Catalysed by tocopherol O-methyltransferase: 137817856, 137818558.
7) From the substrate of step 1: Geranylgeranyl diphosphate + Homogentisate => 6-Geranylgeranyl-2-methylbenzene-1,4-diol. Geranylgeranyl diphosphate + Homogentisate <=> Diphosphate + 6-Geranylgeranyl-2-methylbenzene-1,4-diol + CO2 (R10708, EC 2.5.1.116). Catalysed by homogentisate phytyltransferase / homogentisate geranylgeranyltransferase: HPT1, 137819437, 137828278, 137828446, 137829427, 137829429, 137829430, 137830338.
8) 6-Geranylgeranyl-2-methylbenzene-1,4-diol => 6-Geranylgeranyl-2,3-dimethylbenzene-1,4-diol. S-Adenosyl-L-methionine + 6-Geranylgeranyl-2-methylbenzene-1,4-diol <=> S-Adenosyl-L-homocysteine + 6-Geranylgeranyl-2,3-dimethylbenzene-1,4-diol (R10710, EC 2.1.1.295). Catalysed by MPBQ/MSBQ methyltransferase: 137827583, APG1.
9) 6-Geranylgeranyl-2,3-dimethylbenzene-1,4-diol => gamma-Tocotrienol. gamma-Tocotrienol <=> 6-Geranylgeranyl-2,3-dimethylbenzene-1,4-diol (R10624, EC 5.5.1.24). Catalysed by tocopherol cyclase: VTE1.
10) gamma-Tocotrienol => alpha-Tocotrienol. S-Adenosyl-L-methionine + gamma-Tocotrienol <=> S-Adenosyl-L-homocysteine + alpha-Tocotrienol (R10491, EC 2.1.1.95). Catalysed by tocopherol O-methyltransferase: 137817856, 137818558.
11) From the product of step 7: 6-Geranylgeranyl-2-methylbenzene-1,4-diol => delta-Tocotrienol. delta-Tocotrienol <=> 6-Geranylgeranyl-2-methylbenzene-1,4-diol (R10623, EC 5.5.1.24). Catalysed by tocopherol cyclase: VTE1.
12) delta-Tocotrienol => beta-Tocotrienol. S-Adenosyl-L-methionine + delta-Tocotrienol <=> S-Adenosyl-L-homocysteine + beta-Tocotrienol (R10492, EC 2.1.1.95). Catalysed by tocopherol O-methyltransferase: 137817856, 137818558.

Reaction sequence 2 (genes listed for only part of it)
1) Chorismate <=> Isochorismate (R01717, EC 5.4.4.2). Catalysed by menaquinone-specific isochorismate synthase: 137818333; isochorismate synthase / 2-succinyl-5-enolpyruvyl-6-hydroxy-3-cyclohexene-1-carboxylate synthase / 2-succinyl-6-hydroxy-2,4-cyclohexadiene-1-carboxylate synthase / o-succinylbenzoate synthase: PHYLLO (137834760).
2) Isochorismate => 2-Succinyl-5-enolpyruvyl-6-hydroxy-3-cyclohexene-1-carboxylate. Isochorismate + 2-Oxoglutarate <=> 2-Succinyl-5-enolpyruvyl-6-hydroxy-3-cyclohexene-1-carboxylate + CO2 (R08165, EC 2.2.1.9). Catalysed by isochorismate synthase / 2-succinyl-5-enolpyruvyl-6-hydroxy-3-cyclohexene-1-carboxylate synthase / 2-succinyl-6-hydroxy-2,4-cyclohexadiene-1-carboxylate synthase / o-succinylbenzoate synthase: PHYLLO.
3) 2-Succinyl-5-enolpyruvyl-6-hydroxy-3-cyclohexene-1-carboxylate => (1R,6R)-6-Hydroxy-2-succinylcyclohexa-2,4-diene-1-carboxylate. 2-Succinyl-5-enolpyruvyl-6-hydroxy-3-cyclohexene-1-carboxylate <=> (1R,6R)-6-Hydroxy-2-succinylcyclohexa-2,4-diene-1-carboxylate + Pyruvate (R08166, EC 4.2.99.20). Catalysed by isochorismate synthase / 2-succinyl-5-enolpyruvyl-6-hydroxy-3-cyclohexene-1-carboxylate synthase / 2-succinyl-6-hydroxy-2,4-cyclohexadiene-1-carboxylate synthase / o-succinylbenzoate synthase: PHYLLO.
4) (1R,6R)-6-Hydroxy-2-succinylcyclohexa-2,4-diene-1-carboxylate => 2-Succinylbenzoate. 2-Succinylbenzoate + H2O <=> (1R,6R)-6-Hydroxy-2-succinylcyclohexa-2,4-diene-1-carboxylate (R04031, EC 4.2.1.113). Catalysed by isochorismate synthase / 2-succinyl-5-enolpyruvyl-6-hydroxy-3-cyclohexene-1-carboxylate synthase / 2-succinyl-6-hydroxy-2,4-cyclohexadiene-1-carboxylate synthase / o-succinylbenzoate synthase: PHYLLO.
5) 2-Succinylbenzoate => 2-Succinylbenzoyl-CoA. ATP + 2-Succinylbenzoate + CoA <=> AMP + Diphosphate + 2-Succinylbenzoyl-CoA (R04030, EC 6.2.1.26). Catalysed by o-succinylbenzoate---CoA ligase: AAE14 (137832024).
6) 2-Succinylbenzoyl-CoA <=> 1,4-Dihydroxy-2-naphthoyl-CoA. 2-Succinylbenzoyl-CoA <=> 1,4-Dihydroxy-2-naphthoyl-CoA + H2O (R07263, EC 4.1.3.36). Catalysed by naphthoate synthase: ECHID (137806553).
7) 1,4-Dihydroxy-2-naphthoyl-CoA => 1,4-Dihydroxy-2-naphthoate. 1,4-Dihydroxy-2-naphthoyl-CoA + H2O <=> 1,4-Dihydroxy-2-naphthoate + CoA (R07262, EC 3.1.2.28). Catalysed by 1,4-dihydroxy-2-naphthoyl-CoA hydrolase: 137820796, 137825823.
8) 1,4-Dihydroxy-2-naphthoate => 2-Carboxy-1,4-naphthoquinone. Reaction R12254. No gene is listed for this step.
9) 2-Carboxy-1,4-naphthoquinone + Phytyl diphosphate => 2-Phytyl-1,4-naphthoquinone. Phytyl diphosphate + 2-Carboxy-1,4-naphthoquinone <=> 2-Phytyl-1,4-naphthoquinone + Diphosphate + CO2 (R12255, EC 2.5.1.130). Catalysed by 2-carboxy-1,4-naphthoquinone phytyltransferase: ABC4 (137811871).
10) 2-Phytyl-1,4-naphthoquinone => Demethylphylloquinol. 2-Phytyl-1,4-naphthoquinone + NADPH + H+ <=> Demethylphylloquinol + NADP+ (R11061, EC 1.6.5.12). Catalysed by demethylphylloquinone reductase: NDC1 (137812511).
11) Demethylphylloquinol => Phylloquinol. Demethylphylloquinol + S-Adenosyl-L-methionine <=> Phylloquinol + S-Adenosyl-L-homocysteine (R04994, EC 2.1.1.329). Catalysed by demethylphylloquinol methyltransferase: MENG (137810554).

Reaction sequence 3
1) Homogentisate + all-trans-Nonaprenyl diphosphate => 2-Methyl-6-solanyl-1,4-benzoquinol. Homogentisate + all-trans-Nonaprenyl diphosphate <=> 2-Methyl-6-solanyl-1,4-benzoquinol + Diphosphate + CO2 (R08782, EC 2.5.1.117). Catalysed by homogentisate solanesyltransferase: 137830683.
2) 2-Methyl-6-solanyl-1,4-benzoquinol => Plastoquinol-9. S-Adenosyl-L-methionine + 2-Methyl-6-solanyl-1,4-benzoquinol <=> S-Adenosyl-L-homocysteine + Plastoquinol-9 (R10709, EC 2.1.1.295). Catalysed by MPBQ/MSBQ methyltransferase: 137827583, APG1.

Reaction sequence 4 (genes listed for only part of it)
1) 4-Hydroxybenzoate + all-trans-Polyprenyl diphosphate => 4-Hydroxy-3-polyprenylbenzoate. all-trans-Polyprenyl diphosphate + 4-Hydroxybenzoate <=> 4-Hydroxy-3-polyprenylbenzoate + Diphosphate (R05000, EC 2.5.1.39). Catalysed by 4-hydroxybenzoate polyprenyltransferase: PPT1 (137826109).
2) 4-Hydroxy-3-polyprenylbenzoate => 3,4-Dihydroxy-5-polyprenylbenzoate. 4-Hydroxy-3-polyprenylbenzoate + 2 Reduced [2Fe-2S] ferredoxin + Oxygen + 2 H+ <=> 3,4-Dihydroxy-5-polyprenylbenzoate + 2 Oxidized [2Fe-2S] ferredoxin + H2O (R08770, EC 1.14.15.45). Catalysed by 4-hydroxy-3-polyprenylbenzoate 5-hydroxylase / 2-methoxy-6-polyprenylphenol 4-hydroxylase: 137824249.
3) 3,4-Dihydroxy-5-polyprenylbenzoate => 3-Methoxy-4-hydroxy-5-polyprenylbenzoate. 3,4-Dihydroxy-5-polyprenylbenzoate + S-Adenosyl-L-methionine <=> 3-Methoxy-4-hydroxy-5-polyprenylbenzoate + S-Adenosyl-L-homocysteine (R08771, EC 2.1.1.114). Catalysed by polyprenyldihydroxybenzoate methyltransferase / 3-demethylubiquinol 3-O-methyltransferase: COQ3 (137825589).
4) 3-Methoxy-4-hydroxy-5-polyprenylbenzoate => 2-Polyprenyl-6-methoxyphenol. 3-Methoxy-4-hydroxy-5-polyprenylbenzoate <=> 2-Polyprenyl-6-methoxyphenol + CO2 (R08772, EC 4.1.1.130). Catalysed by 4-hydroxy-3-methoxy-5-polyprenylbenzoate decarboxylase: 137818867.
5) 2-Polyprenyl-6-methoxyphenol => 2-Methoxy-6-all-trans-polyprenyl-1,4-benzoquinol. 2-Polyprenyl-6-methoxyphenol + 2 Reduced [2Fe-2S] ferredoxin + Oxygen + 2 H+ <=> 2-Methoxy-6-all-trans-polyprenyl-1,4-benzoquinol + 2 Oxidized [2Fe-2S] ferredoxin + H2O (R13426, EC 1.14.15.46). Catalysed by 4-hydroxy-3-polyprenylbenzoate 5-hydroxylase / 2-methoxy-6-polyprenylphenol 4-hydroxylase: 137824249.
6) 2-Methoxy-6-all-trans-polyprenyl-1,4-benzoquinol => 5-Methoxy-2-methyl-3-(all-trans-polyprenyl)benzene-1,4-diol. S-Adenosyl-L-methionine + 2-Methoxy-6-all-trans-polyprenyl-1,4-benzoquinol <=> S-Adenosyl-L-homocysteine + 5-Methoxy-2-methyl-3-(all-trans-polyprenyl)benzene-1,4-diol (R09737, EC 2.1.1.201). Catalysed by 2-methoxy-6-polyprenyl-1,4-benzoquinol methylase: 137819113.
7) 5-Methoxy-2-methyl-3-(all-trans-polyprenyl)benzene-1,4-diol <=> 2-Polyprenyl-3-methyl-6-methoxy-1,4-benzoquinone. Reaction R13456. No gene is listed for this step.
8) 2-Polyprenyl-3-methyl-6-methoxy-1,4-benzoquinone => 2-Polyprenyl-3-methyl-5-hydroxy-6-methoxy-1,4-benzoquinone. Reaction R13408. No gene is listed for this step.
9) 2-Polyprenyl-3-methyl-5-hydroxy-6-methoxy-1,4-benzoquinone <=> Ubiquinone. 2-Polyprenyl-3-methyl-5-hydroxy-6-methoxy-1,4-benzoquinone + S-Adenosyl-L-methionine <=> Ubiquinone + S-Adenosyl-L-homocysteine (R08781, EC 2.1.1.64). Catalysed by polyprenyldihydroxybenzoate methyltransferase / 3-demethylubiquinol 3-O-methyltransferase: COQ3.

Further reactions
* Phylloquinone => Phylloquinol. Phylloquinone + NADH + H+ <=> Phylloquinol + NAD+ (R03816, EC 1.6.5.2). Catalysed by NAD(P)H dehydrogenase (quinone): 137810193, 137811953, 137821280, 137824067, 137825055, 137830346, 137832685, 137832687, 137833038, 137835340.
* Menaquinone => Menaquinol. Menaquinone + H+ + NADH <=> Menaquinol + NAD+ (R02964, EC 1.6.5.2). Catalysed by NAD(P)H dehydrogenase (quinone): 137810193, 137811953, 137821280, 137824067, 137825055, 137830346, 137832685, 137832687, 137833038, 137835340.
* L-Tyrosine => 3-(4-Hydroxyphenyl)pyruvate. L-Tyrosine + 2-Oxoglutarate <=> 3-(4-Hydroxyphenyl)pyruvate + L-Glutamate (R00734, EC 2.6.1.5). Catalysed by tyrosine aminotransferase: TAT7 (137810847), 137834322.
* 3-(4-Hydroxyphenyl)pyruvate => Homogentisate. 3-(4-Hydroxyphenyl)pyruvate + Oxygen <=> Homogentisate + CO2 (R02521, EC 1.13.11.27). Catalysed by 4-hydroxyphenylpyruvate dioxygenase: PDS1 (137825796).
* 4-Coumarate => p-Coumaroyl-CoA. ATP + 4-Coumarate + CoA <=> AMP + Diphosphate + p-Coumaroyl-CoA (R01616, EC 6.2.1.12). Catalysed by 4-coumarate--CoA ligase: 137807343, 137807344, 4CL3 (137810326), 137811190, 137811386, 137819554, 137820861, 137820862, ACOS5 (137833072), 137835701, 137836109, 137837131.
* 2-Hexaprenyl-3-methyl-5-hydroxy-6-methoxy-1,4-benzoquinone => Ubiquinone. 2-Hexaprenyl-3-methyl-5-hydroxy-6-methoxy-1,4-benzoquinone + S-Adenosyl-L-methionine <=> Ubiquinone-6 + S-Adenosyl-L-homocysteine (R02175, EC 2.1.1.64). Catalysed by polyprenyldihydroxybenzoate methyltransferase / 3-demethylubiquinol 3-O-methyltransferase: COQ3.
* trans-Cinnamate => 4-Coumarate. trans-Cinnamate + [Reduced NADPH---hemoprotein reductase] + Oxygen <=> 4-Coumarate + [Oxidized NADPH---hemoprotein reductase] + H2O (R02253, EC 1.14.14.91). Catalysed by trans-cinnamate 4-monooxygenase: 137823724, 137828645, C4H (137831574).
* S-Adenosyl-L-methionine + 3-Demethylubiquinone-9 <=> S-Adenosyl-L-homocysteine + Ubiquinone-9 (R07235, EC 2.1.1.64). Catalysed by polyprenyldihydroxybenzoate methyltransferase / 3-demethylubiquinol 3-O-methyltransferase: COQ3.
* 2-Polyprenyl-6-methoxyphenol + Oxygen <=> 2-Polyprenyl-6-methoxy-1,4-benzoquinone + H2O (R08773, EC 1.14.13.-). Catalysed by 4-hydroxy-3-polyprenylbenzoate 5-hydroxylase / 2-methoxy-6-polyprenylphenol 4-hydroxylase: 137824249.
* 2-Polyprenyl-6-methoxy-1,4-benzoquinone + S-Adenosyl-L-methionine <=> 2-Polyprenyl-3-methyl-6-methoxy-1,4-benzoquinone + S-Adenosyl-L-homocysteine (R08774). Catalysed by 2-methoxy-6-polyprenyl-1,4-benzoquinol methylase: 137819113.

Compounds on the reference map, across all species
L-Tyrosine; 4-Hydroxybenzoate; p-Coumaroyl-CoA; Chorismate; Geranyl diphosphate; Geranylgeranyl diphosphate; Ubiquinol; trans-Cinnamate; Homogentisate; 4-Coumarate; Menaquinone; Isochorismate; 3-(4-Hydroxyphenyl)pyruvate; Phylloquinone; alpha-Tocopherol; gamma-Tocopherol; 2-Succinylbenzoate; 4-Hydroxybenzoyl-CoA; 2-Succinylbenzoyl-CoA; Phylloquinol; 1,4-Dihydroxy-2-naphthoate; (R)-3-(4-Hydroxyphenyl)lactate; 4-(beta-D-Glucosyloxy)benzoate; all-trans-Nonaprenyl diphosphate; Phytyl diphosphate; 2-Polyprenylphenol; (1R,6R)-6-Hydroxy-2-succinylcyclohexa-2,4-diene-1-carboxylate; Menaquinol; all-trans-Polyprenyl diphosphate; 4-Hydroxy-3-polyprenylbenzoate; Vitamin K1 epoxide; Spirodilactone; Geranylhydroquinone; 2-Phytyl-1,4-naphthoquinone; delta-Tocopherol; beta-Tocopherol; alpha-Tocotrienol; beta-Tocotrienol; gamma-Tocotrienol; delta-Tocotrienol; 1,4-Dihydroxy-2-naphthoyl-CoA; 2-Methyl-6-phytylquinol; 2,3-Dimethyl-5-phytylquinol; 2-Succinyl-5-enolpyruvyl-6-hydroxy-3-cyclohexene-1-carboxylate; Plastoquinol-9; Futalosine; Dehypoxanthine futalosine; Cyclic dehypoxanthine futalosine; 1,4-Dihydroxy-6-naphthoate; Shikonin; 2-Polyprenyl-6-hydroxyphenol; 2-Polyprenyl-6-methoxyphenol; 3,4-Dihydroxy-5-polyprenylbenzoate; 3-Methoxy-4-hydroxy-5-polyprenylbenzoate; 2-Methyl-6-solanyl-1,4-benzoquinol; Geranyl-hydroxybenzoate; 3''-Hydroxy-geranylhydroquinone; Deoxyshikonin; Dihydroechinofuran; Dihydroshikonofuran; Demethylmenaquinol; 2-Methoxy-6-all-trans-polyprenyl-1,4-benzoquinol; 5-Methoxy-2-methyl-3-(all-trans-polyprenyl)benzene-1,4-diol; 2,3-Epoxymenaquinone; 6-Geranylgeranyl-2-methylbenzene-1,4-diol; 6-Geranylgeranyl-2,3-dimethylbenzene-1,4-diol; 3-[(1-Carboxyvinyl)oxy]benzoate; 6-Amino-6-deoxyfutalosine; Demethylphylloquinol; 3-Demethylubiquinol; 2-Carboxy-1,4-naphthoquinone

Name of this pathway: Ubiquinone and other terpenoid-quinone biosynthesis - Phaseolus vulgaris (common bean)
KEGG pathway pvu00130
Class: Metabolism > Metabolism of cofactors and vitamins

Ubiquinone (UQ), also called coenzyme Q, and plastoquinone (PQ) are electron carriers in oxidative phosphorylation and photosynthesis, respectively. The quinoid nucleus of ubiquinone is derived from the shikimate pathway; 4-hydroxybenzoate is directly formed from chorismate in bacteria, while it can be formed from either chorismate or tyrosine in yeast. The following biosynthesis of terpenoid moiety involves reactions of prenylation, decarboxylation, and three hydroxylations alternating with three methylations. The order of these reactions are somewhat different between bacteria and yeast. Phylloquinone (vitamin K1), menaquinone (vitamin K2), and tocopherol (vitamin E) are fat-soluble vitamins. Phylloquinone is a compound present in all photosynthetic plants serving as a cofactor for photosystem I-mediated electron transport. Menaquinone is an obligatory component of the electron-transfer pathway in bacteria.

Modules complete in this genome
* Tocopherol/tocotorienol biosynthesis, homogentisate + phytyl/geranylgeranyl-PP => tocopherol/tocotorienol (M00112)
* Phylloquinone biosynthesis, chorismate (+ phytyl-PP) => phylloquinol (M00932)
* Plastoquinone biosynthesis, homogentisate + solanesyl-PP => plastoquinol (M00933)

Related pathways
* Oxidative phosphorylation; Phenylalanine, tyrosine and tryptophan biosynthesis; Terpenoid backbone biosynthesis; Phenylpropanoid biosynthesis
